Protein lipoylation via exogenous pathway in Aquibacillus halophilus

Class: Protein modification. Proteins placed by automatic annotation (unreviewed entries).

Sub-pathway: protein N(6)-(lipoyl)lysine from lipoate
Step 1 of 2: lipoate--protein ligase (EC 6.3.1.20). Genes: GH741_16090 (A0A6A8DEU1)
  L-lysyl-[lipoyl-carrier protein] + (R)-lipoate + ATP = N(6)-[(R)-lipoyl]-L-lysyl-[lipoyl-carrier protein] + AMP + diphosphate + H(+) [RHEA:49288]
